Pathway: Aminoacyl-tRNA biosynthesis - Emiliania huxleyi
KEGG pathway ehx00970
Organism: Emiliania huxleyi (Eukaryotes > Protists > other Eukaryota > Haptophyta)
The steps and any description are KEGG's general ones. This genome's genes are matched to them by orthology.
Class: Genetic Information Processing > Translation

[Reactions]
  L-Tyrosine => L-Tyrosyl-tRNA(Tyr). ATP + L-Tyrosine + tRNA(Tyr) <=> AMP + Diphosphate + L-Tyrosyl-tRNA(Tyr) (R02918, EC 6.1.1.1). Catalysed by tyrosyl-tRNA synthetase: EMIHUDRAFT_68570.
  L-Alanine => L-Alanyl-tRNA. ATP + L-Alanine + tRNA(Ala) <=> AMP + Diphosphate + L-Alanyl-tRNA (R03038, EC 6.1.1.7). Catalysed by alanyl-tRNA synthetase: EMIHUDRAFT_233436, EMIHUDRAFT_451216, EMIHUDRAFT_462569, EMIHUDRAFT_65723.
  L-Arginine => L-Arginyl-tRNA(Arg). ATP + L-Arginine + tRNA(Arg) <=> AMP + Diphosphate + L-Arginyl-tRNA(Arg) (R03646, EC 6.1.1.19). Catalysed by arginyl-tRNA synthetase: EMIHUDRAFT_418599, EMIHUDRAFT_426871, EMIHUDRAFT_430396.
  L-Asparagine => L-Asparaginyl-tRNA(Asn). ATP + L-Asparagine + tRNA(Asn) <=> AMP + Diphosphate + L-Asparaginyl-tRNA(Asn) (R03648, EC 6.1.1.22). Catalysed by asparaginyl-tRNA synthetase: EMIHUDRAFT_417017, EMIHUDRAFT_440609, EMIHUDRAFT_443485, EMIHUDRAFT_444321.
  L-Cysteine => L-Cysteinyl-tRNA(Cys). ATP + L-Cysteine + tRNA(Cys) <=> AMP + Diphosphate + L-Cysteinyl-tRNA(Cys) (R03650, EC 6.1.1.16). Catalysed by cysteinyl-tRNA synthetase: EMIHUDRAFT_419956, EMIHUDRAFT_468204, EMIHUDRAFT_68776.
  L-Glutamine => Glutaminyl-tRNA. ATP + L-Glutamine + tRNA(Gln) <=> AMP + Diphosphate + Glutaminyl-tRNA (R03652, EC 6.1.1.18). Catalysed by glutaminyl-tRNA synthetase: EMIHUDRAFT_240419, EMIHUDRAFT_414809.
  Glycine => Glycyl-tRNA(Gly). ATP + Glycine + tRNA(Gly) <=> AMP + Diphosphate + Glycyl-tRNA(Gly) (R03654, EC 6.1.1.14). Catalysed by glycyl-tRNA synthetase: EMIHUDRAFT_454835.
  L-Histidine => L-Histidyl-tRNA(His). ATP + L-Histidine + tRNA(His) <=> AMP + Diphosphate + L-Histidyl-tRNA(His) (R03655, EC 6.1.1.21). Catalysed by histidyl-tRNA synthetase: EMIHUDRAFT_435908, EMIHUDRAFT_440201.
  L-Isoleucine => L-Isoleucyl-tRNA(Ile). ATP + L-Isoleucine + tRNA(Ile) <=> AMP + Diphosphate + L-Isoleucyl-tRNA(Ile) (R03656, EC 6.1.1.5). Catalysed by isoleucyl-tRNA synthetase: EMIHUDRAFT_427789, EMIHUDRAFT_461290, EMIHUDRAFT_469724, EMIHUDRAFT_65938, EMIHUDRAFT_65960.
  L-Leucine => L-Leucyl-tRNA. ATP + L-Leucine + tRNA(Leu) <=> AMP + Diphosphate + L-Leucyl-tRNA (R03657, EC 6.1.1.4). Catalysed by leucyl-tRNA synthetase: EMIHUDRAFT_419646, EMIHUDRAFT_462265.
  L-Lysine => L-Lysyl-tRNA. ATP + L-Lysine + tRNA(Lys) <=> AMP + Diphosphate + L-Lysyl-tRNA (R03658, EC 6.1.1.6). Catalysed by lysyl-tRNA synthetase, class II: EMIHUDRAFT_426543, EMIHUDRAFT_456253.
  L-Methionine => L-Methionyl-tRNA. ATP + L-Methionine + tRNA(Met) <=> AMP + Diphosphate + L-Methionyl-tRNA (R03659, EC 6.1.1.10). Catalysed by methionyl-tRNA synthetase: EMIHUDRAFT_417170, EMIHUDRAFT_460604.
  L-Methionyl-tRNA + 10-Formyltetrahydrofolate <=> Tetrahydrofolate + N-Formylmethionyl-tRNA (R03940, EC 2.1.2.9). Catalysed by methionyl-tRNA formyltransferase: EMIHUDRAFT_68433.
  L-Phenylalanine => L-Phenylalanyl-tRNA(Phe). ATP + L-Phenylalanine + tRNA(Phe) <=> AMP + Diphosphate + L-Phenylalanyl-tRNA(Phe) (R03660, EC 6.1.1.20). Catalysed by phenylalanyl-tRNA synthetase alpha chain: EMIHUDRAFT_204692, EMIHUDRAFT_432334, EMIHUDRAFT_445319, EMIHUDRAFT_453508; phenylalanyl-tRNA synthetase beta chain: EMIHUDRAFT_441352.
  L-Proline => L-Prolyl-tRNA(Pro). ATP + L-Proline + tRNA(Pro) <=> AMP + Diphosphate + L-Prolyl-tRNA(Pro) (R03661, EC 6.1.1.15). Catalysed by prolyl-tRNA synthetase: EMIHUDRAFT_103339, EMIHUDRAFT_244659, EMIHUDRAFT_450395.
  L-Serine => L-Seryl-tRNA(Ser). ATP + L-Serine + tRNA(Ser) <=> AMP + Diphosphate + L-Seryl-tRNA(Ser) (R03662, EC 6.1.1.11). Catalysed by seryl-tRNA synthetase: EMIHUDRAFT_421500.
  L-Threonine => L-Threonyl-tRNA(Thr). ATP + L-Threonine + tRNA(Thr) <=> AMP + Diphosphate + L-Threonyl-tRNA(Thr) (R03663, EC 6.1.1.3). Catalysed by threonyl-tRNA synthetase: EMIHUDRAFT_200290, EMIHUDRAFT_420053, EMIHUDRAFT_430171, EMIHUDRAFT_437873, EMIHUDRAFT_446180, EMIHUDRAFT_448665, EMIHUDRAFT_448666, EMIHUDRAFT_68856, EMIHUDRAFT_74837, EMIHUDRAFT_76510.
  L-Tryptophan => L-Tryptophanyl-tRNA(Trp). ATP + L-Tryptophan + tRNA(Trp) <=> AMP + Diphosphate + L-Tryptophanyl-tRNA(Trp) (R03664, EC 6.1.1.2). Catalysed by tryptophanyl-tRNA synthetase: EMIHUDRAFT_426613, EMIHUDRAFT_430527, EMIHUDRAFT_455075, EMIHUDRAFT_53845.
  L-Valine => L-Valyl-tRNA(Val). ATP + L-Valine + tRNA(Val) <=> AMP + Diphosphate + L-Valyl-tRNA(Val) (R03665, EC 6.1.1.9). Catalysed by valyl-tRNA synthetase: EMIHUDRAFT_107175, EMIHUDRAFT_64203, EMIHUDRAFT_65763.
  L-Aspartate => L-Aspartyl-tRNA(Asp). tRNA(Asp) + L-Aspartate + ATP <=> L-Aspartyl-tRNA(Asp) + Diphosphate + AMP (R05577, EC 6.1.1.12). Catalysed by aspartyl-tRNA synthetase: EMIHUDRAFT_415539, EMIHUDRAFT_68770.
  L-Glutamate => L-Glutamyl-tRNA(Glu). tRNA(Glu) + L-Glutamate + ATP <=> L-Glutamyl-tRNA(Glu) + Diphosphate + AMP (R05578, EC 6.1.1.17). Catalysed by glutamyl-tRNA synthetase: EMIHUDRAFT_416006, EMIHUDRAFT_470533.
  L-Serine => L-Seryl-tRNA(Sec). ATP + L-Serine + tRNA(Sec) <=> AMP + Diphosphate + L-Seryl-tRNA(Sec) (R08218, EC 6.1.1.11). Catalysed by seryl-tRNA synthetase: EMIHUDRAFT_421500.
  L-Seryl-tRNA(Sec) => O-Phosphoseryl-tRNA(Sec). L-Seryl-tRNA(Sec) + ATP <=> O-Phosphoseryl-tRNA(Sec) + ADP (R08223, EC 2.7.1.164). Catalysed by O-phosphoseryl-tRNA(Sec) kinase: EMIHUDRAFT_116308, EMIHUDRAFT_208254.
  O-Phosphoseryl-tRNA(Sec) => L-Selenocysteinyl-tRNA(Sec). O-Phosphoseryl-tRNA(Sec) + Selenophosphoric acid + H2O <=> L-Selenocysteinyl-tRNA(Sec) + 2 Orthophosphate (R08224, EC 2.9.1.2). Catalysed by O-phospho-L-seryl-tRNASec:L-selenocysteinyl-tRNA synthase: EMIHUDRAFT_365767, SLA1 (EMIHUDRAFT_428330), EMIHUDRAFT_452696.
